D-ribose degradation in Anaerobutyricum hallii

Class: Carbohydrate metabolism. Proteins placed by automatic annotation (unreviewed entries).

Sub-pathway: D-ribose 5-phosphate from beta-D-ribopyranose
Step 1 of 2: D-ribose pyranase (EC 5.4.99.62). Genes: rbsD (DW833_11460, A0A174ANL0)
  beta-D-ribopyranose = beta-D-ribofuranose [RHEA:25432]

Not placed at a step:
Member: deoxyribokinase (EC 2.7.1.229). Genes: deoK (DW833_07890, A0A174E3E3)
  2-deoxy-D-ribose + ATP = 2-deoxy-D-ribose 5-phosphate + ADP + H(+) [RHEA:30871]
